(aminomethyl)phosphonate degradation in Ectocarpus crouaniorum
Subsystem of 16bestgem Ectocarpus crouaniorum 2c MALE, a genome-scale metabolic model of Ectocarpus crouaniorum. It holds 3 reactions and 11 genes.

1. AMP:pyrophosphate phosphoribosyltransferase (ADENPRIBOSYLTRAN-RXN)
   adenine + 5-phospho-α-D-ribose 1-diphosphate -> AMP + diphosphate  (cytosol)
   Genes: E_crouaniorum_2c_M_contig31_9775_1

2. Pyrophosphate phosphohydrolase (INORGPYROPHOSPHAT-RXN)
   H2O + diphosphate -> H+ + 2 phosphate  (cytosol)
   Genes: (E_crouaniorum_2c_M_contig9_17535_1) or (E_crouaniorum_2c_M_contig10_1014_1) or (E_crouaniorum_2c_M_contig18_4044_1) or (E_crouaniorum_2c_M_contig23_6801_1) or (E_crouaniorum_2c_M_contig9_17314_1) or (E_crouaniorum_2c_M_contig3_8793_1) or (E_crouaniorum_2c_M_contig1_215_1) or (E_crouaniorum_2c_M_contig20_5847_1)

3. phosphoribosyl 1,2-cyclic phosphodiesterase (RXN0-6710)
   5-phospho-α-D-ribose 1,2-cyclic phosphate + H2O -> H+ + α-D-ribose 1,5-bisphosphate  (cytosol)
   Genes: (E_crouaniorum_2c_M_contig12_2206_1) or (E_crouaniorum_2c_M_contig18_4299_1)

Genes: E_crouaniorum_2c_M_contig31_9775_1, E_crouaniorum_2c_M_contig9_17535_1, E_crouaniorum_2c_M_contig10_1014_1, E_crouaniorum_2c_M_contig18_4044_1, E_crouaniorum_2c_M_contig23_6801_1, E_crouaniorum_2c_M_contig9_17314_1, E_crouaniorum_2c_M_contig3_8793_1, E_crouaniorum_2c_M_contig1_215_1, E_crouaniorum_2c_M_contig20_5847_1, E_crouaniorum_2c_M_contig12_2206_1, E_crouaniorum_2c_M_contig18_4299_1